Organism: Marinobacter zhejiangensis. Proteins placed by automatic annotation (unreviewed entries).

Sub-pathway: 5-phospho-alpha-D-ribose 1-diphosphate from D-ribose 5-phosphate (route I)
Step 1 of 1: ribose-phosphate diphosphokinase (EC 2.7.6.1). Genes: prs (SAMN04487963_1135, A0A1I4N5I2)
  D-ribose 5-phosphate + ATP = 5-phospho-alpha-D-ribose 1-diphosphate + AMP + H(+) [RHEA:15609]

Pathway: 5-phospho-alpha-D-ribose 1-diphosphate biosynthesis (metabolic intermediate biosynthesis) in Marinobacter zhejiangensis.
